HSFA7/ HSFA6B-regulatory network-induced by drought and ABA.

Organism: Phaseolus vulgaris
Source: Plant Reactome R-PVU-9623703

Inferred computationally, by protein orthology, from the curated rice pathway; names of forms and residue numbers follow that pathway's proteins.

Parent pathway: Response to Drought
Contains the pathways:
- Abscisic acid (ABA) mediated signaling

Participating genes (sub-pathways included) (13): LOC137807202, LOC137808759, LOC137810141, LOC137815010, LOC137816664, LOC137820244, LOC137821326, LOC137825507, LOC137826196, LOC137832373, OST1, PHAVU_011G1818001g, SNRK2.3